Organism: Skermanella stibiiresistens SB22. Proteins placed by automatic annotation (unreviewed entries).

Sub-pathway: 2-hydroxy-3-oxosuccinate from L-tartrate
Step 1 of 1: tartrate decarboxylase (EC 4.1.1.73); D-malate dehydrogenase (decarboxylating) (EC 1.1.1.83); tartrate dehydrogenase (EC 1.1.1.93). Genes: N825_03380 (W9H5I1)
  (2R,3R)-tartrate + H(+) = (R)-glycerate + CO2 [RHEA:13317]
  (R)-malate + NAD(+) = pyruvate + CO2 + NADH [RHEA:18365]
  (2R,3S)-tartrate + NAD(+) = 2-hydroxy-3-oxosuccinate + NADH + H(+) [RHEA:16457]
  (2R,3R)-tartrate + NAD(+) = 2-hydroxy-3-oxosuccinate + NADH + H(+) [RHEA:15209]
  tartrate + NAD(+) = 2-hydroxy-3-oxosuccinate + NADH + H(+) [RHEA:18853]
Step 1 of 1: tartrate dehydrogenase (EC 1.1.1.93); tartrate decarboxylase (EC 4.1.1.73); D-malate dehydrogenase (decarboxylating) (EC 1.1.1.83). Genes: N825_21445 (W9GTF8)
  (2R,3R)-tartrate + NAD(+) = 2-hydroxy-3-oxosuccinate + NADH + H(+) [RHEA:15209]
  tartrate + NAD(+) = 2-hydroxy-3-oxosuccinate + NADH + H(+) [RHEA:18853]
  (2R,3R)-tartrate + H(+) = (R)-glycerate + CO2 [RHEA:13317]
  (2R,3S)-tartrate + NAD(+) = 2-hydroxy-3-oxosuccinate + NADH + H(+) [RHEA:16457]
  (R)-malate + NAD(+) = pyruvate + CO2 + NADH [RHEA:18365]

Pathway: tartrate degradation (carbohydrate acid metabolism) in Skermanella stibiiresistens SB22.
